Cell Envelope Biosynthesis in Albimonas pacifica CGMCC 1 11030
Subsystem of EMBL GEMs Albimonas pacifica CGMCC 1 11030, a genome-scale metabolic model of Albimonas pacifica CGMCC 1 11030. It holds 123 reactions and 56 genes.
The model file names no subsystems; reactions are grouped by the subsystem or pathway that their identifiers have in BiGG, VMH, KEGG or MetaCyc, so a group may be only a fragment of its pathway.

1. 3-oxoacyl-[acyl-carrier-protein] reductase (n-C4:0) (3OAR40), EC 1.1.1.100
   Acetoacetyl-ACP + H+ + NADPH ⇌ (3R)-3-Hydroxyacyl-[acyl-carrier protein] + NADP+  (cytosol)
   Genes: WP_092857117.1 or WP_092857813.1 or WP_092858663.1 or WP_092860344.1 or WP_092865517.1

2. 3-hydroxyacyl-[acyl-carrier-protein] dehydratase (n-C4:0) (3HAD40), EC 4.2.1.58
   (3R)-3-Hydroxyacyl-[acyl-carrier protein] → But-2-enoyl-[acyl-carrier protein] + H2O  (cytosol)
   Genes: WP_092859432.1 or WP_092861178.1

3. Enoyl-[acyl-carrier-protein] reductase (NADH) (n-C4:0) (EAR40x), EC 2.3.1.-
   But-2-enoyl-[acyl-carrier protein] + H+ + NADH → Butyryl-ACP (n-C4:0ACP) + NAD+  (cytosol)
   Genes: WP_092857409.1 or WP_092859221.1

4. 3-oxoacyl-[acyl-carrier-protein] synthase (n-C6:0) (3OAS60), EC 2.3.1.86
   Butyryl-ACP (n-C4:0ACP) + H+ + Malonyl-[acyl-carrier protein] → 3-Oxohexanoyl-[acyl-carrier protein] + Acyl carrier protein + CO2  (cytosol)
   Genes: WP_092859433.1 or WP_092860345.1 or WP_092861725.1 or WP_092862285.1

5. 3-oxoacyl-[acyl-carrier-protein] reductase (n-C6:0) (3OAR60), EC 2.3.1.86
   3-Oxohexanoyl-[acyl-carrier protein] + H+ + NADPH ⇌ (R)-3-Hydroxyhexanoyl-[acyl-carrier protein] + NADP+  (cytosol)
   Genes: WP_092857117.1 or WP_092857813.1 or WP_092858663.1 or WP_092860344.1 or WP_092865517.1

6. 3-hydroxyacyl-[acyl-carrier-protein] dehydratase (n-C6:0) (3HAD60), EC 4.2.1.59
   (R)-3-Hydroxyhexanoyl-[acyl-carrier protein] → H2O + Trans-Hex-2-enoyl-[acyl-carrier protein]  (cytosol)
   Genes: WP_092859432.1 or WP_092861178.1

7. Enoyl-[acyl-carrier-protein] reductase (NADH) (n-C6:0) (EAR60x), EC 2.3.1.-
   H+ + NADH + Trans-Hex-2-enoyl-[acyl-carrier protein] → Hexanoyl-ACP (n-C6:0ACP) + NAD+  (cytosol)
   Genes: WP_092857409.1 or WP_092859221.1

8. 3-oxoacyl-[acyl-carrier-protein] synthase (n-C8:0) (3OAS80), EC 2.3.1.86
   H+ + Hexanoyl-ACP (n-C6:0ACP) + Malonyl-[acyl-carrier protein] → 3-Oxooctanoyl-[acyl-carrier protein] + Acyl carrier protein + CO2  (cytosol)
   Genes: WP_092859433.1 or WP_092860345.1 or WP_092861725.1 or WP_092862285.1

9. 3-oxoacyl-[acyl-carrier-protein] reductase (n-C8:0) (3OAR80), EC 2.3.1.86
   3-Oxooctanoyl-[acyl-carrier protein] + H+ + NADPH ⇌ (R)-3-Hydroxyoctanoyl-[acyl-carrier protein] + NADP+  (cytosol)
   Genes: WP_092857117.1 or WP_092857813.1 or WP_092858663.1 or WP_092860344.1 or WP_092865517.1

10. 3-hydroxyacyl-[acyl-carrier-protein] dehydratase (n-C8:0) (3HAD80), EC 4.2.1.59
   (R)-3-Hydroxyoctanoyl-[acyl-carrier protein] → H2O + Trans-Oct-2-enoyl-[acyl-carrier protein]  (cytosol)
   Genes: WP_092859432.1 or WP_092861178.1

11. Enoyl-[acyl-carrier-protein] reductase (NADH) (n-C8:0) (EAR80x), EC 2.3.1.-
   H+ + NADH + Trans-Oct-2-enoyl-[acyl-carrier protein] → NAD+ + Octanoyl-ACP (n-C8:0ACP)  (cytosol)
   Genes: WP_092857409.1 or WP_092859221.1

12. 3-oxoacyl-[acyl-carrier-protein] synthase (n-C10:0) (3OAS100), EC 2.3.1.86
   H+ + Malonyl-[acyl-carrier protein] + Octanoyl-ACP (n-C8:0ACP) → 3-Oxodecanoyl-[acyl-carrier protein] + Acyl carrier protein + CO2  (cytosol)
   Genes: WP_092859433.1 or WP_092860345.1 or WP_092861725.1 or WP_092862285.1

13. 3-oxoacyl-[acyl-carrier-protein] reductase (n-C10:0) (3OAR100), EC 2.3.1.86
   3-Oxodecanoyl-[acyl-carrier protein] + H+ + NADPH ⇌ (R)-3-Hydroxydecanoyl-[acyl-carrier protein] + NADP+  (cytosol)
   Genes: WP_092857117.1 or WP_092857813.1 or WP_092858663.1 or WP_092860344.1 or WP_092865517.1

14. 3-hydroxyacyl-[acyl-carrier-protein] dehydratase (n-C10:0) (3HAD100), EC 4.2.1.59
   (R)-3-Hydroxydecanoyl-[acyl-carrier protein] → H2O + Trans-Dec-2-enoyl-[acyl-carrier protein]  (cytosol)
   Genes: WP_092859432.1 or WP_092861178.1

15. Enoyl-[acyl-carrier-protein] reductase (NADH) (n-C10:0) (EAR100x), EC 2.3.1.-
   H+ + NADH + Trans-Dec-2-enoyl-[acyl-carrier protein] → Decanoyl-ACP (n-C10:0ACP) + NAD+  (cytosol)
   Genes: WP_092857409.1 or WP_092859221.1

16. 3-oxoacyl-[acyl-carrier-protein] synthase (n-C12:0) (3OAS120), EC 2.3.1.86
   Decanoyl-ACP (n-C10:0ACP) + H+ + Malonyl-[acyl-carrier protein] → 3-Oxododecanoyl-[acyl-carrier protein] + Acyl carrier protein + CO2  (cytosol)
   Genes: WP_092859433.1 or WP_092860345.1 or WP_092861725.1 or WP_092862285.1

17. 3-oxoacyl-[acyl-carrier-protein] reductase (n-C12:0) (3OAR120), EC 2.3.1.86
   3-Oxododecanoyl-[acyl-carrier protein] + H+ + NADPH ⇌ (R)-3-Hydroxydodecanoyl-[acyl-carrier protein] + NADP+  (cytosol)
   Genes: WP_092857117.1 or WP_092857813.1 or WP_092858663.1 or WP_092860344.1 or WP_092865517.1

18. 3-hydroxyacyl-[acyl-carrier-protein] dehydratase (n-C12:0) (3HAD120), EC 4.2.1.59
   (R)-3-Hydroxydodecanoyl-[acyl-carrier protein] → H2O + Trans-Dodec-2-enoyl-[acyl-carrier protein]  (cytosol)
   Genes: WP_092859432.1 or WP_092861178.1

19. Enoyl-[acyl-carrier-protein] reductase (NADH) (n-C12:0) (EAR120x), EC 2.3.1.-
   H+ + NADH + Trans-Dodec-2-enoyl-[acyl-carrier protein] → Dodecanoyl-ACP (n-C12:0ACP) + NAD+  (cytosol)
   Genes: WP_092857409.1 or WP_092859221.1

20. 3-oxoacyl-[acyl-carrier-protein] synthase (n-C14:0) (3OAS140), EC 2.3.1.86
   Dodecanoyl-ACP (n-C12:0ACP) + H+ + Malonyl-[acyl-carrier protein] → 3-Oxotetradecanoyl-[acyl-carrier protein] + Acyl carrier protein + CO2  (cytosol)
   Genes: WP_092859433.1 or WP_092860345.1 or WP_092861725.1 or WP_092862285.1

21. 3-oxoacyl-[acyl-carrier-protein] reductase (n-C14:0) (3OAR140), EC 2.3.1.86
   3-Oxotetradecanoyl-[acyl-carrier protein] + H+ + NADPH ⇌ (R)-3-Hydroxytetradecanoyl-[acyl-carrier protein] + NADP+  (cytosol)
   Genes: WP_092857117.1 or WP_092857813.1 or WP_092858663.1 or WP_092860344.1 or WP_092865517.1

22. 3-hydroxyacyl-[acyl-carrier-protein] dehydratase (n-C14:0) (3HAD140), EC 4.2.1.59
   (R)-3-Hydroxytetradecanoyl-[acyl-carrier protein] → H2O + Trans-Tetradec-2-enoyl-[acyl-carrier protein]  (cytosol)
   Genes: WP_092859432.1 or WP_092861178.1

23. Enoyl-[acyl-carrier-protein] reductase (NADH) (n-C14:0) (EAR140x), EC 2.3.1.-
   H+ + NADH + Trans-Tetradec-2-enoyl-[acyl-carrier protein] → Myristoyl-ACP (n-C14:0ACP) + NAD+  (cytosol)
   Genes: WP_092857409.1 or WP_092859221.1

24. 3-oxoacyl-[acyl-carrier-protein] synthase (n-C16:0) (3OAS160), EC 2.3.1.86
   H+ + Malonyl-[acyl-carrier protein] + Myristoyl-ACP (n-C14:0ACP) → 3-Oxohexadecanoyl-[acyl-carrier protein] + Acyl carrier protein + CO2  (cytosol)
   Genes: WP_092859433.1 or WP_092860345.1 or WP_092861725.1 or WP_092862285.1

25. 3-oxoacyl-[acyl-carrier-protein] reductase (n-C16:0) (3OAR160), EC 2.3.1.86
   3-Oxohexadecanoyl-[acyl-carrier protein] + H+ + NADPH ⇌ R-3-hydroxypalmitoyl-[acyl-carrier protein] + NADP+  (cytosol)
   Genes: WP_092857117.1 or WP_092857813.1 or WP_092858663.1 or WP_092860344.1 or WP_092865517.1

26. 3-hydroxyacyl-[acyl-carrier-protein] dehydratase (n-C16:0) (3HAD160), EC 4.2.1.59
   R-3-hydroxypalmitoyl-[acyl-carrier protein] → H2O + Trans-Hexadec-2-enoyl-[acyl-carrier protein]  (cytosol)
   Genes: WP_092859432.1 or WP_092861178.1

27. Enoyl-[acyl-carrier-protein] reductase (NADH) (n-C16:0) (EAR160x), EC 1.3.1.9
   H+ + NADH + Trans-Hexadec-2-enoyl-[acyl-carrier protein] → NAD+ + Palmitoyl-ACP (n-C16:0ACP)  (cytosol)
   Genes: WP_092857409.1 or WP_092859221.1

28. 3-oxoacyl-[acyl-carrier-protein] synthase (n-C18:0) (3OAS180), EC 2.3.1.41
   H+ + Malonyl-[acyl-carrier protein] + Palmitoyl-ACP (n-C16:0ACP) → 3-Oxooctadecanoyl-[acyl-carrier protein] + Acyl carrier protein + CO2  (cytosol)
   Genes: WP_092859433.1 or WP_092860345.1 or WP_092861725.1 or WP_092862285.1

29. 3-oxoacyl-[acyl-carrier-protein] reductase (n-C18:0) (3OAR180), EC 1.1.1.100
   3-Oxooctadecanoyl-[acyl-carrier protein] + H+ + NADPH ⇌ (R)-3-Hydroxyoctadecanoyl-[acyl-carrier protein] + NADP+  (cytosol)
   Genes: WP_092857117.1 or WP_092857813.1 or WP_092858663.1 or WP_092860344.1 or WP_092865517.1

30. 3-hydroxyacyl-[acyl-carrier-protein] dehydratase (n-C18:0) (3HAD180), EC 4.2.1.61
   (R)-3-Hydroxyoctadecanoyl-[acyl-carrier protein] → H2O + Trans-octadec-2-enoyl-[acyl-carrier protein]  (cytosol)
   Genes: WP_092859432.1 or WP_092861178.1

31. Enoyl-[acyl-carrier-protein] reductase (NADH) (n-C18:0) (EAR180x), EC 1.3.1.9
   H+ + NADH + Trans-octadec-2-enoyl-[acyl-carrier protein] → NAD+ + Octadecanoyl-ACP (n-C18:0ACP)  (cytosol)
   Genes: WP_092857409.1 or WP_092859221.1

32. Enoyl-[acyl-carrier-protein] reductase (NADPH) (n-C18:0) (EAR180y), EC 1.3.1.10
   H+ + NADPH + Trans-octadec-2-enoyl-[acyl-carrier protein] → NADP+ + Octadecanoyl-ACP (n-C18:0ACP)  (cytosol)
   Genes: WP_092859221.1 or WP_092859827.1

33. Acyl-[acyl-carrier-protein] synthetase (n-C14:0) (AACPS1), EC 6.2.1.20
   Acyl carrier protein + ATP + Tetradecanoate (n-C14:0) → AMP + Myristoyl-ACP (n-C14:0ACP) + Diphosphate  (cytosol)
   Genes: WP_092865978.1

34. Acyl-[acyl-carrier-protein] synthetase  (n-C14:1) (AACPS2), EC 6.2.1.20
   Acyl carrier protein + ATP + Tetradecenoate (n-C14:1) → AMP + Diphosphate + Cis-tetradec-7-enoyl-[acyl-carrier protein] (n-C14:1)  (cytosol)
   Genes: WP_092865978.1

35. 3-oxoacyl-[acyl-carrier-protein] synthase (n-C16:1) (3OAS161), EC 2.3.1.41
   H+ + Malonyl-[acyl-carrier protein] + Cis-tetradec-7-enoyl-[acyl-carrier protein] (n-C14:1) → 3-oxo-cis-palm-9-eoyl-[acyl-carrier protein] + Acyl carrier protein + CO2  (cytosol)
   Genes: WP_092859433.1 or WP_092860345.1 or WP_092861725.1 or WP_092862285.1

36. 3-oxoacyl-[acyl-carrier-protein] reductase (n-C16:1) (3OAR161), EC 1.1.1.100
   3-oxo-cis-palm-9-eoyl-[acyl-carrier protein] + H+ + NADPH → (R)-3-hydroxy-cis-palm-9-eoyl-[acyl-carrier protein] + NADP+  (cytosol)
   Genes: WP_092857117.1 or WP_092857813.1 or WP_092858663.1 or WP_092860344.1 or WP_092865517.1

37. 3-hydroxyacyl-[acyl-carrier-protein] dehydratase (n-C16:1) (3HAD161), EC 4.2.1.61
   (R)-3-hydroxy-cis-palm-9-eoyl-[acyl-carrier protein] → H2O + Trans-3-cis-9-palmitoleoyl-[acyl-carrier protein]  (cytosol)
   Genes: WP_092859432.1 or WP_092861178.1

38. Enoyl-[acyl-carrier-protein] reductase (NADH) (n-C16:1) (EAR161x), EC 1.3.1.9
   H+ + NADH + Trans-3-cis-9-palmitoleoyl-[acyl-carrier protein] → Cis-hexadec-9-enoyl-[acyl-carrier protein] (n-C16:1) + NAD+  (cytosol)
   Genes: WP_092857409.1 or WP_092859221.1

39. 3-oxoacyl-[acyl-carrier-protein] synthase (n-C18:1) (3OAS181), EC 2.3.1.179
   H+ + Cis-hexadec-9-enoyl-[acyl-carrier protein] (n-C16:1) + Malonyl-[acyl-carrier protein] → 3-oxo-cis-vacc-11-enoyl-[acyl-carrier protein] + Acyl carrier protein + CO2  (cytosol)
   Genes: WP_092859433.1 or WP_092860345.1 or WP_092861725.1 or WP_092862285.1

40. 3-oxoacyl-[acyl-carrier-protein] reductase (n-C18:1) (3OAR181), EC 1.1.1.100
   3-oxo-cis-vacc-11-enoyl-[acyl-carrier protein] + H+ + NADPH → (R)-3-hydroxy-cis-vacc-11-enoyl-[acyl-carrier protein] + NADP+  (cytosol)
   Genes: WP_092857117.1 or WP_092857813.1 or WP_092858663.1 or WP_092860344.1 or WP_092865517.1

41. 3-hydroxyacyl-[acyl-carrier-protein] dehydratase (n-C18:1) (3HAD181), EC 4.2.1.61
   (R)-3-hydroxy-cis-vacc-11-enoyl-[acyl-carrier protein] → H2O + Trans-3-cis-11-vacceoyl-[acyl-carrier protein]  (cytosol)
   Genes: WP_092859432.1 or WP_092861178.1

42. Enoyl-[acyl-carrier-protein] reductase (NADH) (n-C18:1) (EAR181x), EC 1.3.1.9
   H+ + NADH + Trans-3-cis-11-vacceoyl-[acyl-carrier protein] → NAD+ + Cis-octadec-11-enoyl-[acyl-carrier protein] (n-C18:1)  (cytosol)
   Genes: WP_092857409.1 or WP_092859221.1

43. Enoyl-[acyl-carrier-protein] reductase (NADPH) (n-C18:1) (EAR181y), EC 1.3.1.10
   H+ + NADPH + Trans-3-cis-11-vacceoyl-[acyl-carrier protein] → NADP+ + Cis-octadec-11-enoyl-[acyl-carrier protein] (n-C18:1)  (cytosol)
   Genes: WP_092859221.1 or WP_092859827.1

44. Acyl-[acyl-carrier-protein] synthetase  (n-C16:0) (AACPS3), EC 6.2.1.20
   Acyl carrier protein + ATP + Hexadecanoate (n-C16:0) → AMP + Palmitoyl-ACP (n-C16:0ACP) + Diphosphate  (cytosol)
   Genes: WP_092865978.1

45. Acyl-[acyl-carrier-protein] synthetase  (n-C16:1) (AACPS4)
   Acyl carrier protein + ATP + Hexadecenoate (n-C16:1) → AMP + Cis-hexadec-9-enoyl-[acyl-carrier protein] (n-C16:1) + Diphosphate  (cytosol)
   Genes: WP_092865978.1

46. Acyl-[acyl-carrier-protein] synthetase  (n-C18:1) (AACPS5)
   Acyl carrier protein + ATP + Octadecenoate (n-C18:1) → AMP + Cis-octadec-11-enoyl-[acyl-carrier protein] (n-C18:1) + Diphosphate  (cytosol)
   Genes: WP_092865978.1

47. Acyl-[acyl-carrier-protein] synthetase  (n-C18:0) (AACPS6), EC 6.2.1.20
   Acyl carrier protein + ATP + Octadecanoate (n-C18:0) → AMP + Octadecanoyl-ACP (n-C18:0ACP) + Diphosphate  (cytosol)
   Genes: WP_092865978.1

48. Acyl-[acyl-carrier-protein] synthetase  (n-C12:0) (AACPS7), EC 6.2.1.
   Acyl carrier protein + ATP + Dodecanoate (n-C12:0) → AMP + Dodecanoyl-ACP (n-C12:0ACP) + Diphosphate  (cytosol)
   Genes: WP_092865978.1

49. Acyl-[acyl-carrier-protein] synthetase  (n-C10:0) (AACPS8), EC 6.2.1.20
   Acyl carrier protein + ATP + Decanoate (n-C10:0) → AMP + Decanoyl-ACP (n-C10:0ACP) + Diphosphate  (cytosol)
   Genes: WP_092865978.1

50. Acyl-[acyl-carrier-protein] synthetase  (n-C8:0) (AACPS9), EC 6.2.1.
   Acyl carrier protein + ATP + Octanoate (n-C8:0) → AMP + Octanoyl-ACP (n-C8:0ACP) + Diphosphate  (cytosol)
   Genes: WP_092865978.1

51. Enoyl-[acyl-carrier-protein] reductase (NADPH) (n-C16:1) (EAR161y), EC 1.3.1.10
   H+ + NADPH + Trans-3-cis-9-palmitoleoyl-[acyl-carrier protein] → Cis-hexadec-9-enoyl-[acyl-carrier protein] (n-C16:1) + NADP+  (cytosol)
   Genes: WP_092859221.1 or WP_092859827.1

52. Enoyl-[acyl-carrier-protein] reductase (NADPH) (n-C16:0) (EAR160y), EC 1.3.1.10
   H+ + NADPH + Trans-Hexadec-2-enoyl-[acyl-carrier protein] → NADP+ + Palmitoyl-ACP (n-C16:0ACP)  (cytosol)
   Genes: WP_092859221.1 or WP_092859827.1

53. Enoyl-[acyl-carrier-protein] reductase (NADPH) (n-C14:0) (EAR140y), EC 2.3.1.86
   H+ + NADPH + Trans-Tetradec-2-enoyl-[acyl-carrier protein] → Myristoyl-ACP (n-C14:0ACP) + NADP+  (cytosol)
   Genes: WP_092859221.1 or WP_092859827.1

54. Enoyl-[acyl-carrier-protein] reductase (NADPH) (n-C12:0) (EAR120y), EC 2.3.1.86
   H+ + NADPH + Trans-Dodec-2-enoyl-[acyl-carrier protein] → Dodecanoyl-ACP (n-C12:0ACP) + NADP+  (cytosol)
   Genes: WP_092859221.1 or WP_092859827.1

55. Enoyl-[acyl-carrier-protein] reductase (NADPH) (n-C10:0) (EAR100y), EC 2.3.1.86
   H+ + NADPH + Trans-Dec-2-enoyl-[acyl-carrier protein] → Decanoyl-ACP (n-C10:0ACP) + NADP+  (cytosol)
   Genes: WP_092859221.1 or WP_092859827.1

56. Trans-2-decenoyl-ACP isomerase (T2DECAI)
   Trans-Dec-2-enoyl-[acyl-carrier protein] ⇌ Cis-dec-3-enoyl-[acyl-carrier protein] (n-C10:1)  (cytosol)
   Genes: WP_092859432.1 or WP_092861178.1

57. 3-oxoacyl-[acyl-carrier-protein] synthase (n-C12:1) (3OAS121), EC 2.3.1.41
   Cis-dec-3-enoyl-[acyl-carrier protein] (n-C10:1) + H+ + Malonyl-[acyl-carrier protein] → 3-oxo-cis-dodec-5-enoyl-[acyl-carrier protein] + Acyl carrier protein + CO2  (cytosol)
   Genes: WP_092859433.1 or WP_092860345.1 or WP_092861725.1 or WP_092862285.1

58. 3-oxoacyl-[acyl-carrier-protein] reductase (n-C12:1) (3OAR121), EC 1.1.1.100
   3-oxo-cis-dodec-5-enoyl-[acyl-carrier protein] + H+ + NADPH → (R)-3-hydroxy-cis-dodec-5-enoyl-[acyl-carrier protein] + NADP+  (cytosol)
   Genes: WP_092857117.1 or WP_092857813.1 or WP_092858663.1 or WP_092860344.1 or WP_092865517.1

59. 3-hydroxyacyl-[acyl-carrier-protein] dehydratase (n-C12:1) (3HAD121), EC 4.2.1.61
   (R)-3-hydroxy-cis-dodec-5-enoyl-[acyl-carrier protein] → H2O + Trans-3-cis-5-dodecenoyl-[acyl-carrier protein]  (cytosol)
   Genes: WP_092859432.1 or WP_092861178.1

60. Enoyl-[acyl-carrier-protein] reductase (NADH) (n-C12:1) (EAR121x), EC 1.3.1.9
   H+ + NADH + Trans-3-cis-5-dodecenoyl-[acyl-carrier protein] → Cis-dodec-5-enoyl-[acyl-carrier protein] (n-C12:1) + NAD+  (cytosol)
   Genes: WP_092857409.1 or WP_092859221.1

61. 3-oxoacyl-[acyl-carrier-protein] synthase (n-C14:1) (3OAS141), EC 2.3.1.41
   Cis-dodec-5-enoyl-[acyl-carrier protein] (n-C12:1) + H+ + Malonyl-[acyl-carrier protein] → 3-oxo-cis-myristol-7-eoyl-[acyl-carrier protein] + Acyl carrier protein + CO2  (cytosol)
   Genes: WP_092859433.1 or WP_092860345.1 or WP_092861725.1 or WP_092862285.1

62. 3-oxoacyl-[acyl-carrier-protein] reductase (n-C14:1) (3OAR141), EC 1.1.1.100
   3-oxo-cis-myristol-7-eoyl-[acyl-carrier protein] + H+ + NADPH → (R)-3-hydroxy-cis-myristol-7-eoyl-[acyl-carrier protein] + NADP+  (cytosol)
   Genes: WP_092857117.1 or WP_092857813.1 or WP_092858663.1 or WP_092860344.1 or WP_092865517.1

63. 3-hydroxyacyl-[acyl-carrier-protein] dehydratase (n-C14:1) (3HAD141), EC 4.2.1.61
   (R)-3-hydroxy-cis-myristol-7-eoyl-[acyl-carrier protein] → H2O + Trans-3-cis-7-myristoleoyl-[acyl-carrier protein]  (cytosol)
   Genes: WP_092859432.1 or WP_092861178.1

64. Enoyl-[acyl-carrier-protein] reductase (NADH) (n-C14:1) (EAR141x), EC 1.3.1.9
   H+ + NADH + Trans-3-cis-7-myristoleoyl-[acyl-carrier protein] → NAD+ + Cis-tetradec-7-enoyl-[acyl-carrier protein] (n-C14:1)  (cytosol)
   Genes: WP_092857409.1 or WP_092859221.1

65. Enoyl-[acyl-carrier-protein] reductase (NADPH) (n-C14:1) (EAR141y), EC 1.3.1.10
   H+ + NADPH + Trans-3-cis-7-myristoleoyl-[acyl-carrier protein] → NADP+ + Cis-tetradec-7-enoyl-[acyl-carrier protein] (n-C14:1)  (cytosol)
   Genes: WP_092859221.1 or WP_092859827.1

66. Enoyl-[acyl-carrier-protein] reductase (NADPH) (n-C12:1) (EAR121y), EC 1.3.1.10
   H+ + NADPH + Trans-3-cis-5-dodecenoyl-[acyl-carrier protein] → Cis-dodec-5-enoyl-[acyl-carrier protein] (n-C12:1) + NADP+  (cytosol)
   Genes: WP_092859221.1 or WP_092859827.1

67. Enoyl-[acyl-carrier-protein] reductase (NADPH) (n-C8:0) (EAR80y), EC 2.3.1.86
   H+ + NADPH + Trans-Oct-2-enoyl-[acyl-carrier protein] → NADP+ + Octanoyl-ACP (n-C8:0ACP)  (cytosol)
   Genes: WP_092859221.1 or WP_092859827.1

68. Enoyl-[acyl-carrier-protein] reductase (NADPH) (n-C6:0) (EAR60y), EC 2.3.1.86
   H+ + NADPH + Trans-Hex-2-enoyl-[acyl-carrier protein] → Hexanoyl-ACP (n-C6:0ACP) + NADP+  (cytosol)
   Genes: WP_092859221.1 or WP_092859827.1

69. Enoyl-[acyl-carrier-protein] reductase (NADPH) (n-C4:0) (EAR40y), EC 2.3.1.86
   But-2-enoyl-[acyl-carrier protein] + H+ + NADPH → Butyryl-ACP (n-C4:0ACP) + NADP+  (cytosol)
   Genes: WP_092859221.1 or WP_092859827.1

70. D-alanine-D-alanine ligase (reversible) (ALAALAr), EC 6.3.2.4
   2 D-Alanine + ATP ⇌ ADP + D-Alanyl-D-alanine + H+ + Phosphate  (cytosol)
   Genes: WP_092858077.1

71. UDP-N-acetylmuramoyl-L-alanyl-D-glutamyl-meso-2,6-diaminopimeloyl-D-alanyl-D-alanine synthetase (UGMDDS), EC 6.3.2.10
   D-Alanyl-D-alanine + ATP + UDP-N-acetylmuramoyl-L-alanyl-D-gamma-glutamyl-meso-2,6-diaminopimelate → ADP + H+ + Phosphate + UDP-N-acetylmuramoyl-L-alanyl-D-glutamyl-meso-2,6-diaminopimeloyl-D-alanyl-D-alanine  (cytosol)
   Genes: WP_092858061.1

72. Phospho-N-acetylmuramoyl-pentapeptide-transferase (meso-2,6-diaminopimelate) (PAPPT3), EC 2.7.8.13
   Undecaprenyl phosphate + UDP-N-acetylmuramoyl-L-alanyl-D-glutamyl-meso-2,6-diaminopimeloyl-D-alanyl-D-alanine → Undecaprenyl-diphospho-N-acetylmuramoyl-L-alanyl-D-glutamyl-meso-2,6-diaminopimeloyl-D-alanyl-D-alanine + UMP  (cytosol)
   Genes: WP_092858063.1

73. UDP-N-acetylglucosamine-N-acetylmuramyl-(pentapeptide)pyrophosphoryl-undecaprenol N-acetylglucosamine transferase (UAGPT3), EC 2.4.1.227
   UDP-N-acetyl-D-glucosamine + Undecaprenyl-diphospho-N-acetylmuramoyl-L-alanyl-D-glutamyl-meso-2,6-diaminopimeloyl-D-alanyl-D-alanine → H+ + Undecaprenyl-diphospho-N-acetylmuramoyl-(N-acetylglucosamine)-L-ala-D-glu-meso-2,6-diaminopimeloyl-D-ala-D-ala + UDP  (cytosol)
   Genes: WP_092858071.1

74. Ethanolamine ammonia-lyase (ETHAAL), EC 4.3.1.7
   Ethanolamine → Acetaldehyde + Ammonium  (cytosol)

75. Fatty-acid-CoA ligase (decanoate transport via vectoral Co-A coupling) (FACOAL100t2pp)
   ATP [cytosol] + CoA [cytosol] + Decanoate (n-C10:0) [periplasm] + H+ [periplasm] → AMP [cytosol] + Decanoyl-CoA (n-C10:0CoA) [cytosol] + H+ [cytosol] + Diphosphate [cytosol]
   Genes: WP_092856637.1 or WP_092857302.1 or WP_092857337.1 or WP_092857705.1 or WP_092858097.1 or WP_092859490.1 or WP_092863253.1 or WP_092863693.1 or WP_092864182.1 or WP_092864843.1

76. Fatty-acid-CoA thioesterase (decanoate) (FACOAE100), EC 3.1.2.2
   Decanoyl-CoA (n-C10:0CoA) + H2O → CoA + Decanoate (n-C10:0) + H+  (cytosol)
   Genes: WP_092857681.1

77. Fatty-acid-CoA ligase (dodecanoate transport via vectoral Co-A coupling) (FACOAL120t2pp)
   ATP [cytosol] + CoA [cytosol] + Dodecanoate (n-C12:0) [periplasm] + H+ [periplasm] → AMP [cytosol] + Dodecanoyl-CoA (n-C12:0CoA) [cytosol] + H+ [cytosol] + Diphosphate [cytosol]
   Genes: WP_092856637.1 or WP_092857302.1 or WP_092857337.1 or WP_092857705.1 or WP_092858097.1 or WP_092859490.1 or WP_092863253.1 or WP_092863693.1 or WP_092864182.1 or WP_092864843.1

78. Fatty-acid-CoA thioesterase (dodecanoate) (FACOAE120), EC 3.1.2.2
   Dodecanoyl-CoA (n-C12:0CoA) + H2O → CoA + Dodecanoate (n-C12:0) + H+  (cytosol)
   Genes: WP_092857681.1

79. Fatty-acid-CoA ligase (tetradecanoate transport via vectoral Co-A coupling) (FACOAL140t2pp)
   ATP [cytosol] + CoA [cytosol] + H+ [periplasm] + Tetradecanoate (n-C14:0) [periplasm] → AMP [cytosol] + H+ [cytosol] + Diphosphate [cytosol] + Tetradecanoyl-CoA (n-C14:0CoA) [cytosol]
   Genes: WP_092856637.1 or WP_092857302.1 or WP_092857337.1 or WP_092857705.1 or WP_092858097.1 or WP_092859490.1 or WP_092863253.1 or WP_092863693.1 or WP_092864182.1 or WP_092864843.1

80. Fatty-acid-CoA thioesterase (tetradecanoate) (FACOAE140), EC 3.1.2.2
   H2O + Tetradecanoyl-CoA (n-C14:0CoA) → CoA + H+ + Tetradecanoate (n-C14:0)  (cytosol)
   Genes: WP_092857681.1 or WP_092859453.1

81. Fatty-acid-CoA ligase (tetradecenoate transport via vectoral Co-A coupling) (FACOAL141t2pp)
   ATP [cytosol] + CoA [cytosol] + H+ [periplasm] + Tetradecenoate (n-C14:1) [periplasm] → AMP [cytosol] + H+ [cytosol] + Diphosphate [cytosol] + Tetradecenoyl-CoA (n-C14:1CoA) [cytosol]
   Genes: WP_092857302.1 or WP_092857705.1 or WP_092858097.1 or WP_092859490.1 or WP_092863253.1 or WP_092863693.1 or WP_092864182.1 or WP_092864843.1

82. Fatty-acid-CoA thioesterase (tetradecenoate) (FACOAE141)
   H2O + Tetradecenoyl-CoA (n-C14:1CoA) → CoA + H+ + Tetradecenoate (n-C14:1)  (cytosol)
   Genes: WP_092857681.1

83. Fatty-acid-CoA ligase (hexadecanoate transport via vectoral Co-A coupling) (FACOAL160t2pp)
   ATP [cytosol] + CoA [cytosol] + H+ [periplasm] + Hexadecanoate (n-C16:0) [periplasm] → AMP [cytosol] + H+ [cytosol] + Palmitoyl-CoA (n-C16:0CoA) [cytosol] + Diphosphate [cytosol]
   Genes: WP_092856637.1 or WP_092857302.1 or WP_092857337.1 or WP_092857705.1 or WP_092858097.1 or WP_092859490.1 or WP_092863253.1 or WP_092863693.1 or WP_092864182.1 or WP_092864843.1

84. Fatty-acid-CoA thioesterase (hexadecanoate) (FACOAE160), EC 3.1.2.22
   H2O + Palmitoyl-CoA (n-C16:0CoA) → CoA + H+ + Hexadecanoate (n-C16:0)  (cytosol)
   Genes: WP_092857681.1 or WP_092859453.1

85. Fatty-acid-CoA ligase (hexadecenoate transport via vectoral Co-A coupling) (FACOAL161t2pp)
   ATP [cytosol] + CoA [cytosol] + H+ [periplasm] + Hexadecenoate (n-C16:1) [periplasm] → AMP [cytosol] + H+ [cytosol] + Hexadecenoyl-CoA (n-C16:1CoA) [cytosol] + Diphosphate [cytosol]
   Genes: WP_092857302.1 or WP_092857705.1 or WP_092858097.1 or WP_092859490.1 or WP_092863253.1 or WP_092863693.1 or WP_092864182.1 or WP_092864843.1

86. Fatty-acid-CoA thioesterase (hexadecenoate) (FACOAE161)
   H2O + Hexadecenoyl-CoA (n-C16:1CoA) → CoA + H+ + Hexadecenoate (n-C16:1)  (cytosol)
   Genes: WP_092857681.1 or WP_092859453.1

87. Fatty-acid-CoA ligase (octadecanoate transport via vectoral Co-A coupling) (FACOAL180t2pp)
   ATP [cytosol] + CoA [cytosol] + H+ [periplasm] + Octadecanoate (n-C18:0) [periplasm] → AMP [cytosol] + H+ [cytosol] + Diphosphate [cytosol] + Stearoyl-CoA (n-C18:0CoA) [cytosol]
   Genes: WP_092857302.1 or WP_092857705.1 or WP_092858097.1 or WP_092859490.1 or WP_092863253.1 or WP_092863693.1 or WP_092864182.1 or WP_092864843.1

88. Fatty-acid-CoA thioesterase (octadecanoate) (FACOAE180), EC 3.1.2.2
   H2O + Stearoyl-CoA (n-C18:0CoA) → CoA + H+ + Octadecanoate (n-C18:0)  (cytosol)
   Genes: WP_092857681.1

89. Fatty-acid-CoA ligase (octadecenoate transport via vectoral Co-A coupling) (FACOAL181t2pp)
   ATP [cytosol] + CoA [cytosol] + H+ [periplasm] + Octadecenoate (n-C18:1) [periplasm] → AMP [cytosol] + H+ [cytosol] + Octadecenoyl-CoA (n-C18:1CoA) [cytosol] + Diphosphate [cytosol]
   Genes: WP_092857302.1 or WP_092857705.1 or WP_092858097.1 or WP_092859490.1 or WP_092863253.1 or WP_092863693.1 or WP_092864182.1 or WP_092864843.1

90. Fatty-acid-CoA thioesterase (octadecenoate) (FACOAE181)
   H2O + Octadecenoyl-CoA (n-C18:1CoA) → CoA + H+ + Octadecenoate (n-C18:1)  (cytosol)
   Genes: WP_092857681.1

91. Fatty-acid-CoA ligase (hexanoate transport via vectoral Co-A coupling) (FACOAL60t2pp)
   ATP [cytosol] + CoA [cytosol] + H+ [periplasm] + Hexanoate (n-C6:0) [periplasm] → AMP [cytosol] + H+ [cytosol] + Hexanoyl-CoA (n-C6:0CoA) [cytosol] + Diphosphate [cytosol]
   Genes: WP_092856637.1 or WP_092857302.1 or WP_092857337.1 or WP_092857705.1 or WP_092858097.1 or WP_092859490.1 or WP_092863253.1 or WP_092863693.1 or WP_092864182.1 or WP_092864843.1

92. Fatty-acid-CoA thioesterase (hexanoate) (FACOAE60)
   H2O + Hexanoyl-CoA (n-C6:0CoA) → CoA + H+ + Hexanoate (n-C6:0)  (cytosol)
   Genes: WP_092857681.1

93. Fatty-acid-CoA ligase (octanoate transport via vectoral Co-A coupling) (FACOAL80t2pp)
   ATP [cytosol] + CoA [cytosol] + H+ [periplasm] + Octanoate (n-C8:0) [periplasm] → AMP [cytosol] + H+ [cytosol] + Octanoyl-CoA (n-C8:0CoA) [cytosol] + Diphosphate [cytosol]
   Genes: WP_092856637.1 or WP_092857302.1 or WP_092857337.1 or WP_092857705.1 or WP_092858097.1 or WP_092859490.1 or WP_092863253.1 or WP_092863693.1 or WP_092864182.1 or WP_092864843.1

94. Fatty-acid-CoA thioesterase (octanoate) (FACOAE80)
   H2O + Octanoyl-CoA (n-C8:0CoA) → CoA + H+ + Octanoate (n-C8:0)  (cytosol)
   Genes: WP_092857681.1

95. Glucosamine-1-phosphate N-acetyltransferase (G1PACT), EC 2.3.1.157
   Acetyl-CoA + D-Glucosamine 1-phosphate → N-Acetyl-D-glucosamine 1-phosphate + CoA + H+  (cytosol)
   Genes: WP_092857033.1 or WP_092858821.1

96. UDP-N-acetylglucosamine diphosphorylase (UAGDP), EC 2.7.7.23
   N-Acetyl-D-glucosamine 1-phosphate + H+ + UTP → Diphosphate + UDP-N-acetyl-D-glucosamine  (cytosol)
   Genes: WP_092857033.1 or WP_092858821.1

97. UDP-N-acetylglucosamine 1-carboxyvinyltransferase (UAGCVT), EC 2.5.1.7
   Phosphoenolpyruvate + UDP-N-acetyl-D-glucosamine → Phosphate + UDP-N-acetyl-3-O-(1-carboxyvinyl)-D-glucosamine  (cytosol)
   Genes: WP_092866065.1

98. UDP-N-acetylenolpyruvoylglucosamine reductase (UAPGR), EC 1.3.1.98
   H+ + NADPH + UDP-N-acetyl-3-O-(1-carboxyvinyl)-D-glucosamine → NADP+ + UDP-N-acetylmuramate  (cytosol)
   Genes: WP_092858785.1 or WP_092866062.1

99. UDP-N-acetylmuramoyl-L-alanine synthetase (UAMAS), EC 6.3.2.8
   L-Alanine + ATP + UDP-N-acetylmuramate → ADP + H+ + Phosphate + UDP-N-acetylmuramoyl-L-alanine  (cytosol)
   Genes: WP_092858073.1

100. UDP-N-acetylmuramoyl-L-alanyl-D-glutamate synthetase (UAMAGS), EC 6.3.2.9
   ATP + D-Glutamate + UDP-N-acetylmuramoyl-L-alanine → ADP + H+ + Phosphate + UDP-N-acetylmuramoyl-L-alanyl-D-glutamate  (cytosol)
   Genes: WP_092858067.1

101. UDP-N-acetylmuramoyl-L-alanyl-D-glutamyl-meso-2,6-diaminopimelate synthetase (UAAGDS), EC 6.3.2.13
   Meso-2,6-Diaminoheptanedioate + ATP + UDP-N-acetylmuramoyl-L-alanyl-D-glutamate → ADP + H+ + Phosphate + UDP-N-acetylmuramoyl-L-alanyl-D-gamma-glutamyl-meso-2,6-diaminopimelate  (cytosol)
   Genes: WP_092858059.1

102. Alpha-D-glucose cytidylyltransferase (G1PCTYT), EC 2.7.7.33
   CTP + D-Glucose 1-phosphate + H+ ⇌ Diphosphate + CDP-glucose  (cytosol)

103. CDP glucose 4 6 dehydratase (CDPGLC46DH), EC 4.2.1.45
   CDP-glucose → H2O + CDP-4-dehydro-6-deoxy-D-glucose  (cytosol)

104. CDP 4 dehydro 6 deoxyglucose reductase (CDP4D6DGLCRx)
   H+ + NADH + CDP-4-dehydro-6-deoxy-D-glucose → H2O + NAD+ + CDP-4-dehydro-3-6-dideoxy-D-glucose  (cytosol)

105. CDP abequose synthase (CDPABEQS)
   H+ + NADH + CDP-4-dehydro-3-6-dideoxy-D-glucose → NAD+ + CDP-abequose  (cytosol)

106. Abequosyl transferase (UDCPAT)
   CDP-abequose + Undecaprenyl diphosphate galactose-rhamnose-mannose → CDP + H+ + Undecaprenyl diphosphate galactose-rhamnose-mannose-abequose  (cytosol)

107. O-antigen Acetyl-Transferase (OACT)
   Acetyl-CoA + Undecaprenyl diphosphate galactose-rhamnose-mannose-abequose → CoA + Undecaprenyl diphosphate galactose-rhamnose-mannose-abequose-acetyl  (cytosol)

108. Glucose-1-phosphate thymidylyltransferase (G1PTT), EC 2.7.7.24
   DTTP + D-Glucose 1-phosphate + H+ → DTDPglucose + Diphosphate  (cytosol)
   Genes: WP_092859402.1

109. DTDPglucose 4,6-dehydratase (TDPGDH), EC 4.2.1.46
   DTDPglucose → DTDP-4-dehydro-6-deoxy-D-glucose + H2O  (cytosol)
   Genes: WP_092857699.1 or WP_092861341.1

110. DTDP-4-dehydrorhamnose 3,5-epimerase (TDPDRE), EC 5.1.3.13
   DTDP-4-dehydro-6-deoxy-D-glucose → DTDP-4-dehydro-6-deoxy-L-mannose  (cytosol)
   Genes: WP_092859550.1

111. DTDP-4-dehydrorhamnose reductase (TDPDRR), EC 1.1.1.133
   DTDP-4-dehydro-6-deoxy-L-mannose + H+ + NADPH → DTDP-L-rhamnose + NADP+  (cytosol)
   Genes: WP_092859548.1

112. Rhamnosyl transferase (UDCPRT)
   DTDP-L-rhamnose + Undecaprenyl diphosphate galactose → DTDP + H+ + Undecaprenyl diphosphate galactose-rhamnose  (cytosol)

113. Mannosyl transferase (UDCPMT)
   GDP-D-mannose + Undecaprenyl diphosphate galactose-rhamnose → GDP + H+ + Undecaprenyl diphosphate galactose-rhamnose-mannose  (cytosol)

114. UTP-glucose-1-phosphate uridylyltransferase (irreversible) (GALUi), EC 2.7.7.9
   D-Glucose 1-phosphate + H+ + UTP → Diphosphate + UDPglucose  (cytosol)
   Genes: WP_092857033.1 or WP_092858300.1

115. UDPglucose 6-dehydrogenase (UDPGD), EC 1.1.1.22
   H2O + 2 NAD+ + UDPglucose → 3 H+ + 2 NADH + UDP-D-glucuronate  (cytosol)
   Genes: WP_092866051.1

116. Glutamine-fructose-6-phosphate transaminase (GF6PTA), EC 2.6.1.16
   D-Fructose 6-phosphate + L-Glutamine → D-Glucosamine 6-phosphate + L-Glutamate  (cytosol)
   Genes: WP_092857250.1 or WP_092858822.1

117. Phosphoglucosamine mutase (PGAMT), EC 5.4.2.10
   D-Glucosamine 1-phosphate ⇌ D-Glucosamine 6-phosphate  (cytosol)
   Genes: WP_092863256.1

118. Myo-inositol 1-phosphatase (MI1PP), EC 3.1.3.25
   H2O + 1D-myo-Inositol 1-phosphate → Myo-Inositol + Phosphate  (cytosol)
   Genes: WP_092859947.1 or WP_092861008.1 or WP_092861109.1

119. Undecaprenyl-diphosphatase (UDCPDP)
   H2O + Undecaprenyl diphosphate → H+ + Phosphate + Undecaprenyl phosphate  (cytosol)
   Genes: WP_092858860.1

120. Undecaprenol-phosphate galactosephosphotransferase (UDCPGT)
   2 H+ + Undecaprenyl phosphate + UDPgalactose → UMP + Undecaprenyl diphosphate galactose  (cytosol)

121. Undecaprenyl-diphosphatase (periplasm) (UDCPDPex)
   H2O + Undecaprenyl diphosphate → H+ + Phosphate + Undecaprenyl phosphate  (extracellular space)
   Genes: WP_092858860.1

122. GDP-mannose phyrophosphatase (GDPMNP), EC 3.6.1.21
   GDP-D-mannose + H2O → GMP + 2 H+ + D-Mannose 1-phosphate  (cytosol)

123. Mannose-1-phosphate guanylyltransferase (GDP) (MAN1PT2), EC 2.7.7.22
   GDP + H+ + D-Mannose 1-phosphate → GDP-D-mannose + Phosphate  (cytosol)
   Genes: WP_092858355.1 or WP_092859821.1 or WP_092861335.1